Organism: Campylobacter portucalensis. Proteins placed by automatic annotation (unreviewed entries).

Other members. Genes: F1B92_02425 (A0A6L5WG02), folK (F1B92_08265, A0A6L5WL95)

Pathway: tetrahydrofolate biosynthesis (cofactor biosynthesis) in Campylobacter portucalensis.
